Heme A biosynthesis in Virgibacillus chiguensis

Class: Porphyrin-containing compound metabolism. Proteins placed by automatic annotation (unreviewed entries).

Sub-pathway: heme A from heme O
Step 1 of 1: heme a synthase (EC 1.17.99.9). Genes: ctaA (SAMN05421807_102226, A0A1M5NHC0)
  Fe(II)-heme o + 2 A + H2O = Fe(II)-heme a + 2 AH2 [RHEA:63388]
